A KEGG organism pathway
Organism: Helicoverpa armigera (cotton bollworm) (Eukaryotes > Animals > Insects > Lepidoptera)
Derived from the reference map by orthology, which does not show that the pathway is active here.

Interactions and regulation (reference wiring, genes placed by orthology):
- Nrg binds Nrg.
- Nrg activates 110372625 [ANK2]/110382982 [ANK2].
- 110372625 [ANK2]/110382982 [ANK2] binds kst/beta-Spec/Alpha-spec.
- Fak activates Src64B.
- Src64B activates Rho1.
- sl activates D-myo-Inositol 1,4,5-trisphosphate.
- cno activates Rap1.
- PDZ-GEF activates Rap1.
- Abl inhibits arm by phosphorylation.
- Magi activates Rap1.
- Akt inhibits sgg by phosphorylation.
- sgg inhibits arm by phosphorylation.
- 110372627 [WASL]/110376585 [WASL] activates A1 group (A1, A3, A2, 110378449 [ACTB_G1], 135116671 [ACTB_G1]).
- 110376672 [EPB41L1_2_3] binds Alpha-spec.
- Cdc42 activates IRSp53.
- IRSp53 indirectly activates A1 group.
- Pax inhibits Arf51F.
- Arf51F activates Mtl/RhoL/110372021 [RAC1].
- Lar binds Lar.
- Lar activates 110372090 [PPFIA]/135116639 [PPFIA] and the complex of ckn + CASK.
- 110372090 [PPFIA]/135116639 [PPFIA] activates Grip.
- kek3 binds Lar.
- sns binds sns.
- sns activates pyd, dock and the complex of baz + par-6 + aPKC.
- dock indirectly activates 110372627 [WASL]/110376585 [WASL].
- 110372627 [WASL]/110376585 [WASL] indirectly activates Arpc5 group (Arpc5, Arpc4, Arpc3A, Arpc1, Arp3, Arp2, Arpc2).
- Arpc5 group activates A1 group.
- pyd indirectly activates Magi.
- Magi activates A1 group.
- Rho1 group (Rho1, Mtl, RhoL, 110372021 [RAC1]) indirectly activates Fak, Pax and 110374133 [MYLK].
- Rho1 group activates Actn.
- Actn binds A1 group.
- Pkc53E indirectly activates P38mapk, bsk and rl.
- Dok indirectly activates vap.
- cno activates Smash, Actn, Vinc and Cdc42.
- Smash activates A1 group.
- Actn activates A1 group.
- Vinc activates A1 group.
- CASK indirectly activates A1 group.
- vari indirectly activates A1 group.
- sl indirectly activates Calcium cation.
- sl indirectly activates rl.
- 110376672 [EPB41L1_2_3] indirectly activates A1 group.
- 110371319 [GRB2]/135118559 [GRB2] indirectly activates Pi3K21B/Pi3K92E.
- Pi3K21B/Pi3K92E indirectly activates Akt.
- Vav indirectly activates sl.
- Pi3K21B/Pi3K92E indirectly activates Pdk1/135116670 [PDPK1].
- Pdk1/135116670 [PDPK1] indirectly activates Akt.

Genes:
- 110374133: myosin-light-chain kinase [K00907; EC 2.7.11.18]
- Pi3K92E (110372682): phosphatidylinositol 4,5-bisphosphate 3-kinase catalytic subunit delta isoform [K00922; EC 2.7.1.153]
- sl (110374501): 1-phosphatidylinositol 4,5-bisphosphate phosphodiesterase gamma-1 isoform X2 [K01116; EC 3.1.4.11]
- arm (110371505): catenin beta 1 [K02105]
- Pi3K21B (110370679): phosphatidylinositol 3-kinase regulatory subunit gamma [K02649]
- Pkc53E (110374922): protein kinase C, brain isozyme isoform X1 [K02677; EC 2.7.11.13]
- sgg (110384573): glycogen synthase kinase-3 beta isoform X1 [K03083; EC 2.7.11.26]
- 110371014: TNF receptor-associated factor 6 [K03175; EC 2.3.2.27]
- baz (110369896): partitioning defective protein 3 [K04237]
- vap (110384229): Ras GTPase-activating protein 1 [K04352]
- Rap1 (110375343): Ras-related protein Rap-1A [K04353]
- Cad96Ca (110379194): fibroblast growth factor receptor 1 [K04362; EC 2.7.10.1]
- 110371319: growth factor receptor-bound protein 2 [K04364]
- 135118559: growth factor receptor-bound protein 2 [K04364]
- rl (110369684): mitogen-activated protein kinase 1 [K04371; EC 2.7.11.24]
- 110372021: ras-related protein Rac1 [K04392]
- Mtl (110379553): ras-related C3 botulinum toxin substrate 1 [K04392]
- RhoL (110383978): ras-like GTP-binding protein RhoL [K04392]
- Cdc42 (110373859): cdc42 homolog [K04393]
- bsk (110380242): mitogen-activated protein kinase 8/9/10 (c-Jun N-terminal kinase) [K04440; EC 2.7.11.24]
- P38mapk (110378533): p38 MAP kinase [K04441; EC 2.7.11.24]
- Akt (110369787): RAC serine/threonine-protein kinase [K04456; EC 2.7.11.1]
- Rho1 (110378339): ras-like GTP-binding protein Rho1 isoform X1 [K04513]
- Appl (110384524): amyloid-beta-like protein isoform X1 [K04520]
- shaker (110374605): potassium voltage-gated channel Shaker-related subfamily A member 1 [K04874]
- IRSp53 (110375740): uncharacterized protein LOC110375740 [K05627]
- Magi (110375047): atrophin-1 interacting protein 3 (BAI1-associated protein 1) [K05631]
- A1 (110378032): actin, muscle [K05692]
- 110378449: actin-A3b, cytoplasmic [K05692]
- A3 (110378454): actin, cytoplasmic A3a [K05692]
- A2 (110380876): actin, muscle-type A2 [K05692]
- 135116671: actin-5C [K05692]
- Lar (110371991): receptor-type tyrosine-protein phosphatase F [K05695; EC 3.1.3.48]
- Actn (110384521): alpha-actinin, sarcomeric isoform X1 [K05699]
- Vinc (110372659): vinculin [K05700]
- pyd (110376792): tight junction protein ZO-1 isoform X1 [K05701]
- cno (110380554): afadin [K05702]
- Src64B (110371981): tyrosine-protein kinase Src64B isoform X3 [K05704; EC 2.7.10.2]
- mys (110369895): integrin beta-PS isoform X1 [K05719]
- Fak (110379551): focal adhesion kinase 1 [K05725; EC 2.7.10.2]
- Csk (110384318): C-terminal Src kinase [K05728; EC 2.7.10.4]
- Vav (110374622): guanine nucleotide exchange factor VAV [K05730]
- Arpc5 (110375488): actin-related protein 2/3 complex subunit 5-B [K05754]
- Arpc4 (110375624): actin-related protein 2/3 complex subunit 4 [K05755]
- Arpc3A (110370947): actin-related protein 2/3 complex subunit 3 [K05756]
- Arpc1 (110375976): actin-related protein 2/3 complex subunit 1A-B [K05757]
- Arpc2 (110375787): actin-related protein 2/3 complex subunit 2 [K05758]
- Pax (110372705): paxillin [K05760]
- aPKC (110376688): atypical protein kinase C iota type [K06069; EC 2.7.11.13]
- Smash (110379009): F-box protein 20 [K06084]
- par-6 (110376607): partitioning defective protein 6 [K06093]
- 110377352: patj homolog [K06095]
- CASK (110373296): peripheral plasma membrane protein CASK isoform X1 [K06103; EC 2.7.11.1]
- Alpha-spec (110374633): spectrin alpha chain isoform X1 [K06114]
- kst (110382949): spectrin beta chain, non-erythrocytic 1 [K06115]
- beta-Spec (110384584): spectrin beta chain isoform X11 [K06115]
- Pdk1 (110370086): 3-phosphoinositide-dependent protein kinase 1 isoform X1 [K06276; EC 2.7.11.1]
- 135116670: LOW QUALITY PROTEIN: 3-phosphoinositide-dependent protein kinase 1-like [K06276; EC 2.7.11.1]
- 110369671: integrin alpha 4 [K06483]
- Fas2 (110384470): fasciclin-2 isoform X4 [K06491]
- 110384565: fasciclin-2 isoform X1 [K06491]
- Abl (110376540): abelson tyrosine-protein kinase 1 [K06619; EC 2.7.10.2]
- Nrg (126053592): neuronal cell adhesion molecule [K06756]
- sli (110380873): slit 2 [K06839]
- NetA (110375555): netrin 1 [K06843]
- csw (110374388): tyrosine-protein phosphatase non-receptor type 11 [K07293; EC 3.1.3.48]
- Tua3 (110370445): tubulin alpha-8 chain isoform X1 [K07374]
- Tua1 (110372653): tubulin alpha chain [K07374]
- 110377863: tubulin alpha-1 chain isoform X1 [K07374]
- 110379267: tubulin alpha-1 chain [K07374]
- Tua2 (110381272): tubulin alpha-1A chain [K07374]
- 110376594: tubulin beta-4B chain [K07375]
- 110379509: tubulin beta chain [K07375]
- Tub1 (110379520): tubulin beta-1 chain [K07375]
- Tub2 (110379521): tubulin beta-1 chain [K07375]
- 110381335: tubulin beta chain [K07375]
- 110382530: tubulin beta chain isoform X2 [K07375]
- 110383025: tubulin beta chain [K07375]
- Tub4 (110383084): tubulin beta chain [K07375]
- 110383086: tubulin beta chain [K07375]
- 135119206: tubulin beta-1 chain-like isoform X1 [K07375]
- 110375169: carboxylesterase 1C [K07378]
- 110375435: neuroligin-1 [K07378]
- 110376999: neuroligin-4, X-linked isoform X1 [K07378]
- 110379449: uncharacterized protein LOC110379449 [K07378]
- 110380453: neuroligin-4, Y-linked isoform X1 [K07378]
- 110381031: neuroligin-4, Y-linked isoform X2 [K07378]
- Nlg3 (110381421): neuroligin-4, Y-linked isoform X1 [K07378]
- Nrx-IV (110382170): contactin associated protein-like 2 [K07380]
- kek3 (110371662): netrin-G1 ligand [K07523]
- Arf51F (110372890): ADP-ribosylation factor 6 [K07941]
- PDZ-GEF (110373392): Rap guanine nucleotide exchange factor 2 [K08018]
- 110372625: ankyrin-2 [K09255]
- 110382982: ankyrin-3 [K09255]
- 110378690: dynein light chain 2, cytoplasmic [K10418]
- Mlc-c (110376864): myosin-2 essential light chain isoform X1 [K12751]
- sqh (110370835): myosin regulatory light chain sqh [K12757]
- 110381733: uncharacterized protein LOC110381733 [K12757]
- Arr2 (110380976): arrestin-2 [K13805]
- Arp2 (110381479): actin-related protein 2 isoform X4 [K17260]
- Arp3 (110370557): actin-related protein 3 [K18584]
- dock (110381585): NCK adaptor protein 2 [K19862]
- mim (110371191): uncharacterized protein LOC110371191 isoform X4 [K20128]
- Dok (110378415): docking protein 2 [K20234]
- Grip (110370473): glutamate receptor-interacting protein 1 isoform X1 [K20251]
- ckn (110372023): uncharacterized protein LOC110372023 isoform X1 [K21952]
- 110372627: uncharacterized protein LOC110372627 isoform X2 [K23612]
- 110376585: LOW QUALITY PROTEIN: actin nucleation-promoting factor WASL [K23612]
- 110376672: band 4.1-like protein 1/2/3 [K23961]
- sns (110371420): nephrin [K24496]
- 110372090: liprin-alpha-1 [K26226]
- 135116639: liprin-alpha-1-like [K26226]
- vari (110371038): MAGUK p55 subfamily member 6 [K28619]

This pathway is IgSF CAM signaling - Helicoverpa armigera (cotton bollworm).
KEGG pathway haw04517
